Terpenoid backbone biosynthesis - Treponema phagedenis
KEGG pathway tphg00900
Organism: Treponema phagedenis (Prokaryotes > Bacteria > Spirochaetota > Treponema)
Projected from a reference pathway through KEGG orthologs, so not all of it need apply to this organism.
Class: Metabolism > Metabolism of terpenoids and polyketides

[C5 isoprenoid biosynthesis, non-mevalonate pathway (module M00096, partly present)]
1) D-Glyceraldehyde 3-phosphate + Pyruvate <=> 1-Deoxy-D-xylulose 5-phosphate. Pyruvate + D-Glyceraldehyde 3-phosphate <=> 1-Deoxy-D-xylulose 5-phosphate + CO2 (R05636, EC 2.2.1.7). Catalysed by 1-deoxy-D-xylulose-5-phosphate synthase: dxs (FUT81_11945).
2) 1-Deoxy-D-xylulose 5-phosphate => 2-C-Methyl-D-erythritol 4-phosphate. 2-C-Methyl-D-erythritol 4-phosphate + NADP+ <=> 1-Deoxy-D-xylulose 5-phosphate + NADPH + H+ (R05688, EC 1.1.1.267). Catalysed by 1-deoxy-D-xylulose-5-phosphate reductoisomerase: FUT81_10440.
3) 2-C-Methyl-D-erythritol 4-phosphate => 4-(Cytidine 5'-diphospho)-2-C-methyl-D-erythritol. 2-C-Methyl-D-erythritol 4-phosphate + CTP <=> 4-(Cytidine 5'-diphospho)-2-C-methyl-D-erythritol + Diphosphate (R05633, EC 2.7.7.60). Catalysed by 2-C-methyl-D-erythritol 4-phosphate cytidylyltransferase: FUT81_10520.
4) 4-(Cytidine 5'-diphospho)-2-C-methyl-D-erythritol => 2-Phospho-4-(cytidine 5'-diphospho)-2-C-methyl-D-erythritol. 4-(Cytidine 5'-diphospho)-2-C-methyl-D-erythritol + ATP <=> 2-Phospho-4-(cytidine 5'-diphospho)-2-C-methyl-D-erythritol + ADP (R05634, EC 2.7.1.148). Catalysed by 4-diphosphocytidyl-2-C-methyl-D-erythritol kinase: ispE (FUT81_01525).
5) 2-Phospho-4-(cytidine 5'-diphospho)-2-C-methyl-D-erythritol => 2-C-Methyl-D-erythritol 2,4-cyclodiphosphate. 2-Phospho-4-(cytidine 5'-diphospho)-2-C-methyl-D-erythritol <=> 2-C-Methyl-D-erythritol 2,4-cyclodiphosphate + CMP (R05637, EC 4.6.1.12). Catalysed by 2-C-methyl-D-erythritol 2,4-cyclodiphosphate synthase: FUT81_10525.
6) 2-C-Methyl-D-erythritol 2,4-cyclodiphosphate => 1-Hydroxy-2-methyl-2-butenyl 4-diphosphate. 2-C-Methyl-D-erythritol 2,4-cyclodiphosphate + 2 Reduced ferredoxin <=> 1-Hydroxy-2-methyl-2-butenyl 4-diphosphate + H2O + 2 Oxidized ferredoxin (R08689, EC 1.17.7.1). Catalysed by (E)-4-hydroxy-3-methylbut-2-enyl-diphosphate synthase: ispG (FUT81_08515). Alternatively: 1-Hydroxy-2-methyl-2-butenyl 4-diphosphate + H2O + Oxidized flavodoxin <=> 2-C-Methyl-D-erythritol 2,4-cyclodiphosphate + Reduced flavodoxin (R10859, EC 1.17.7.3). Catalysed by (E)-4-hydroxy-3-methylbut-2-enyl-diphosphate synthase: ispG.
7) 1-Hydroxy-2-methyl-2-butenyl 4-diphosphate => Isopentenyl diphosphate. 1-Hydroxy-2-methyl-2-butenyl 4-diphosphate + 2 Reduced ferredoxin + 2 H+ <=> Isopentenyl diphosphate + 2 Oxidized ferredoxin + H2O (R05884, EC 1.17.7.4). Catalysed by 4-hydroxy-3-methylbut-2-en-1-yl diphosphate reductase: ispH (FUT81_08070).
8) Isopentenyl diphosphate <=> Dimethylallyl diphosphate. Reaction R01123. No gene is listed for this step.

[Further reactions]
- Acetyl-CoA <=> Acetoacetyl-CoA. 2 Acetyl-CoA <=> CoA + Acetoacetyl-CoA (R00238, EC 2.3.1.9). Catalysed by acetyl-CoA C-acetyltransferase: FUT81_12015.
- 1-Hydroxy-2-methyl-2-butenyl 4-diphosphate => Dimethylallyl diphosphate. Dimethylallyl diphosphate + 2 Oxidized ferredoxin + H2O <=> 1-Hydroxy-2-methyl-2-butenyl 4-diphosphate + 2 Reduced ferredoxin + 2 H+ (R08210, EC 1.17.7.4). Catalysed by 4-hydroxy-3-methylbut-2-en-1-yl diphosphate reductase: ispH.
- trans,trans-Farnesyl diphosphate => di-trans,poly-cis-Undecaprenyl diphosphate. trans,trans-Farnesyl diphosphate + 8 Isopentenyl diphosphate <=> di-trans,poly-cis-Undecaprenyl diphosphate + 8 Diphosphate (R06447, EC 2.5.1.31). Catalysed by undecaprenyl diphosphate synthase: uppS (FUT81_10430).
